Gut microbiome atlas model msp_0583: Methane metabolism
Organism: unclassified Fournierella (metagenomic species pangenome msp_0583)
5 reactions.
The model file names no subsystems; reactions are grouped by the subsystem or pathway that their identifiers have in BiGG, VMH, KEGG or MetaCyc, so a group may be only a fragment of its pathway.

- H2O + Formylmethanofuran <=> Formate + Methanofuran in the cytosol. rxn07849 (EC 1.2.99.5), no gene assigned.
- NADP + Formate => NADPH + CO2 in the cytosol. Formate:NADP+ oxidoreductase (EC 1.2.1.43), no gene assigned.
- ATP + D-fructose-6-phosphate => ADP + D-fructose-1,6-bisphosphate in the cytosol. ATP:D-fructose-6-phosphate 1-phosphotransferase (EC 2.7.1.11), no gene assigned.
- H2O + D-fructose-1,6-bisphosphate => Phosphate + H+ + D-fructose-6-phosphate in the cytosol. D-Fructose-1,6-bisphosphate 1-phosphohydrolase (EC 3.1.3.11), no gene assigned.
- D-fructose-1,6-bisphosphate <=> Glycerone-phosphate + Glyceraldehyde3-phosphate in the cytosol. D-Fructose-1,6-bisphosphate D-glyceraldehyde-3-phosphate-lyase (EC 4.1.2.13), no gene assigned.